Chondroitin sulfate biosynthesis in Neopipo cinnamomea

Class: Glycan metabolism. Proteins placed by automatic annotation (unreviewed entries).

Member: protein xylosyltransferase (EC 2.4.2.26). Genes: Xylt2 (NEOCIN_R04333, A0A7K4QCU9), Xylt1 (NEOCIN_R06389, A0A7K4QL18)
  L-seryl-[protein] + UDP-alpha-D-xylose = 3-O-(beta-D-xylosyl)-L-seryl-[protein] + UDP + H(+) [RHEA:50192]
